Organism: Chimaeribacter coloradensis. Proteins placed by automatic annotation (unreviewed entries).

Sub-pathway: D-ribose 5-phosphate from D-ribulose 5-phosphate (non-oxidative stage)
Step 1 of 1: ribose-5-phosphate isomerase (EC 5.3.1.6). Genes: rpiA (CYR32_15185, A0A2N5DY36)
  aldehydo-D-ribose 5-phosphate = D-ribulose 5-phosphate [RHEA:14657]

Sub-pathway: D-glyceraldehyde 3-phosphate and beta-D-fructose 6-phosphate from D-ribose 5-phosphate and D-xylulose 5-phosphate (non-oxidative stage)
Step 2 of 3: transaldolase (EC 2.2.1.2). Genes: tal (CYR32_20195, A0A2N5DTE9), tal (CYR32_05490, A0A2N5E9M9)
  D-sedoheptulose 7-phosphate + D-glyceraldehyde 3-phosphate = D-erythrose 4-phosphate + beta-D-fructose 6-phosphate [RHEA:17053]

Sub-pathway: D-ribulose 5-phosphate from D-glucose 6-phosphate (oxidative stage)
Step 1 of 3: glucose-6-phosphate dehydrogenase (NADP(+)) (EC 1.1.1.49); glucose-6-phosphate dehydrogenase [NAD(P)(+)] (EC 1.1.1.363). Genes: zwf (CYR32_02625, A0A2N5EAH9)
  D-glucose 6-phosphate + NADP(+) = 6-phospho-D-glucono-1,5-lactone + NADPH + H(+) [RHEA:15841]
Step 2 of 3: 6-phosphogluconolactonase (EC 3.1.1.31). Genes: pgl (CYR32_17840, A0A2N5DV48), pgl (CYR32_02620, A0A2N5EAI1)
  6-phospho-D-glucono-1,5-lactone + H2O = 6-phospho-D-gluconate + H(+) [RHEA:12556]
Step 3 of 3: phosphogluconate dehydrogenase (NADP(+)-dependent, decarboxylating) (EC 1.1.1.44). Genes: CYR32_09435 (A0A2N5E4Q3)
  6-phospho-D-gluconate + NADP(+) = D-ribulose 5-phosphate + CO2 + NADPH [RHEA:10116]

Pathway: pentose phosphate pathway (carbohydrate degradation) in Chimaeribacter coloradensis.
